Organism: Puccinia striiformis. Proteins placed by automatic annotation (unreviewed entries).

Member: tRNA (guanine(46)-N(7))-methyltransferase (EC 2.1.1.33). Genes: TRM8 (PSHT_13369, A0A2S4URG4)
  guanosine(46) in tRNA + S-adenosyl-L-methionine = N(7)-methylguanosine(46) in tRNA + S-adenosyl-L-homocysteine [RHEA:42708]
Other members. Genes: PSHT_11176 (A0A2S4V4X6)

Pathway: N(7)-methylguanine-tRNA biosynthesis (trna modification) in Puccinia striiformis.
